Cell cycle organisation > organellar DNA replication
Lolium perenne, MapMan bin assignment (PLAZA 5.0)

Identifier: 13.5
Parent bin: Cell cycle organisation
Child terms with annotated genes: Cell cycle organisation > organellar DNA replication > DNA polymerase (POP) (2); Cell cycle organisation > organellar DNA replication > DNA primase and helicase (TWINKLE) (1); Cell cycle organisation > organellar DNA replication > DNA gyrase complex (3); Cell cycle organisation > organellar DNA replication > type-Ia DNA topoisomerase (2); Cell cycle organisation > organellar DNA replication > single-stranded DNA (ssDNA) maintenance (6); Cell cycle organisation > organellar DNA replication > RNA primer removal (2); Cell cycle organisation > organellar DNA replication > DNA recombination (5); Cell cycle organisation > organellar DNA replication > genome stability maintenance (6)

Cell cycle organisation > organellar DNA replication > DNA polymerase (POP) (2):
V3.Lp_chr2_0G22416 V3.Lp_chr7_0.1G6992

Cell cycle organisation > organellar DNA replication > DNA primase and helicase (TWINKLE) (1):
V3.Lp_chr7_0.1G11318

Cell cycle organisation > organellar DNA replication > DNA gyrase complex (3):
V3.Lp_chr3_0G10264, V3.Lp_chr3_0G10328, V3.Lp_chr4_0G2888

Cell cycle organisation > organellar DNA replication > type-Ia DNA topoisomerase (2):
V3.Lp_chr6_0G3506, V3.Lp_chr7_0.1G2900

Cell cycle organisation > organellar DNA replication > single-stranded DNA (ssDNA) maintenance (6):
- V3.Lp_chr4_0G9384
- V3.Lp_chr3_0G13768
- V3.Lp_chr4_0G9786
- V3.Lp_chr3_0G19570
- V3.Lp_chr1_0G17298
- V3.Lp_chr3_0G24170

Cell cycle organisation > organellar DNA replication > RNA primer removal (2):
V3.Lp_chr3_0G20670 V3.Lp_chr4_0G23908

Cell cycle organisation > organellar DNA replication > DNA recombination (5):
- V3.Lp_chr3_0G10358
- V3.Lp_chr3_0G21100
- V3.Lp_chr4_0G720
- V3.Lp_chr6_0G3456
- V3.Lp_chr7_0.1G868

Cell cycle organisation > organellar DNA replication > genome stability maintenance (6):
V3.Lp_chr2_0G23828, V3.Lp_chr3_0G19376, V3.Lp_chr3_0G21912, V3.Lp_chr4_0G9188, V3.Lp_chr6_0G14392, V3.Lp_chr7_0.1G976
